Organism: Zostera marina
Source: MapMan bin assignment (PLAZA 5.0)

ATPase component (1):
Zosma01g38670

Component ARP5 (1):
Zosma03g28840

Component IES6 (1):
Zosma06g25560

Component IES2 (3):
Zosma01g27580, Zosma02g03320, Zosma02g23890

MapMan bin: Chromatin organisation > nucleosome remodeling > INO80 chromatin remodeling complex
Identifier: 12.4.3
Parent bin: Chromatin organisation > nucleosome remodeling
Child terms with annotated genes: Chromatin organisation > nucleosome remodeling > INO80 chromatin remodeling complex > ATPase component Ino80 (1); Chromatin organisation > nucleosome remodeling > INO80 chromatin remodeling complex > component ARP5 (1); Chromatin organisation > nucleosome remodeling > INO80 chromatin remodeling complex > component IES6 (1); Chromatin organisation > nucleosome remodeling > INO80 chromatin remodeling complex > component IES2 (3)
